Butanoate metabolism - Priestia aryabhattai
KEGG pathway parh00650
Organism: Priestia aryabhattai (Prokaryotes > Bacteria > Bacilli > Priestia)
Projected from a reference pathway through KEGG orthologs, so not all of it need apply to this organism.
Class: Metabolism > Carbohydrate metabolism

[Ketone body biosynthesis, acetyl-CoA => acetoacetate/3-hydroxybutyrate/acetone (module M00088, partly present)]
1. Acetyl-CoA <=> Acetoacetyl-CoA. 2 Acetyl-CoA <=> CoA + Acetoacetyl-CoA (R00238, EC 2.3.1.9). Catalysed by acetyl-CoA C-acetyltransferase: I5S86_20110, I5S86_25620, I5S86_04935, I5S86_11645, I5S86_12435.
2. Acetoacetyl-CoA + Acetyl-CoA => (S)-3-Hydroxy-3-methylglutaryl-CoA. Reaction R01978. No gene is listed for this step.
3. (S)-3-Hydroxy-3-methylglutaryl-CoA => Acetoacetate + Acetyl-CoA. (S)-3-Hydroxy-3-methylglutaryl-CoA <=> Acetyl-CoA + Acetoacetate (R01360, EC 4.1.3.4). Catalysed by hydroxymethylglutaryl-CoA lyase: I5S86_10575, I5S86_13745.
4. Acetoacetate <=> (R)-3-Hydroxybutanoate. (R)-3-Hydroxybutanoate + NAD+ <=> Acetoacetate + NADH + H+ (R01361, EC 1.1.1.30). Catalysed by 3-hydroxybutyrate dehydrogenase: I5S86_15085.
5. From the product of step 3: Acetoacetate => Acetone. Reaction R01366. No gene is listed for this step.

[Further reactions]
- 4-Aminobutanoate <=> Succinate semialdehyde. 4-Aminobutanoate + 2-Oxoglutarate <=> Succinate semialdehyde + L-Glutamate (R01648, EC 2.6.1.19). Catalysed by 5-aminovalerate/4-aminobutyrate aminotransferase: gabT (I5S86_27830).
- Succinate semialdehyde => Succinate. Succinate semialdehyde + NAD+ + H2O <=> Succinate + NADH + H+ (R00713, EC 1.2.1.16, 1.2.1.24). Catalysed by succinate-semialdehyde dehydrogenase / glutarate-semialdehyde dehydrogenase: gabD (I5S86_27835); succinate-semialdehyde dehydrogenase: I5S86_16010.
- Succinate semialdehyde => Succinate. Succinate semialdehyde + NADP+ + H2O <=> Succinate + NADPH + H+ (R00714, EC 1.2.1.16, 1.2.1.79). Catalysed by succinate-semialdehyde dehydrogenase / glutarate-semialdehyde dehydrogenase: gabD; succinate-semialdehyde dehydrogenase: I5S86_16010.
- Acetoacetate <=> Acetoacetyl-CoA. Succinyl-CoA + Acetoacetate <=> Succinate + Acetoacetyl-CoA (R00410, EC 2.8.3.5). Catalysed by 3-oxoacid CoA-transferase subunit A: I5S86_13125; 3-oxoacid CoA-transferase subunit B: I5S86_13130.
- Acetoacetate => Acetoacetyl-CoA. ATP + Acetoacetate + CoA <=> AMP + Diphosphate + Acetoacetyl-CoA (R01357, EC 6.2.1.16). Catalysed by acetoacetyl-CoA synthetase: I5S86_15095.
- Succinate <=> Fumarate. Quinone + Succinate <=> Hydroquinone + Fumarate (R02164, EC 1.3.5.1). Catalysed by succinate dehydrogenase flavoprotein subunit: I5S86_20405; succinate dehydrogenase iron-sulfur subunit: I5S86_20400; succinate dehydrogenase cytochrome b subunit: sdhC (I5S86_20415); succinate dehydrogenase membrane anchor subunit: sdhD (I5S86_20410).
- (R)-Malate <=> Pyruvate. (R)-Malate + NAD+ <=> Pyruvate + CO2 + NADH + H+ (R00215, EC 1.1.1.83). Catalysed by tartrate dehydrogenase/decarboxylase / D-malate dehydrogenase: I5S86_15180.
- Pyruvate => (S)-2-Acetolactate. (S)-2-Acetolactate + CO2 <=> 2 Pyruvate (R00226, EC 2.2.1.6). Catalysed by acetolactate synthase I/II/III large subunit: I5S86_04700, I5S86_06215, I5S86_06925, I5S86_11335; acetolactate synthase I/III small subunit: ilvN (I5S86_04705).
- Butanoyl-CoA => Crotonoyl-CoA. Butanoyl-CoA + FAD <=> FADH2 + Crotonoyl-CoA (R01175, EC 1.3.8.1). Catalysed by butyryl-CoA dehydrogenase: I5S86_20105.
- Crotonoyl-CoA => Butanoyl-CoA. Butanoyl-CoA + NAD+ <=> Crotonoyl-CoA + NADH + H+ (R01171, EC 1.3.1.44). Catalysed by enoyl-[acyl-carrier protein] reductase / trans-2-enoyl-CoA reductase (NAD+): I5S86_04940.
- Crotonoyl-CoA <=> (S)-3-Hydroxybutanoyl-CoA. (S)-3-Hydroxybutanoyl-CoA <=> Crotonoyl-CoA + H2O (R03026, EC 4.2.1.150, 4.2.1.17). Catalysed by enoyl-CoA hydratase: I5S86_20100; short-chain-enoyl-CoA hydratase: I5S86_19040; 3-hydroxyacyl-CoA dehydrogenase / enoyl-CoA hydratase / 3-hydroxybutyryl-CoA epimerase / enoyl-CoA isomerase: fadB (I5S86_09175).
- (S)-3-Hydroxybutanoyl-CoA <=> Acetoacetyl-CoA. (S)-3-Hydroxybutanoyl-CoA + NAD+ <=> Acetoacetyl-CoA + NADH + H+ (R01975, EC 1.1.1.35). Catalysed by 3-hydroxyacyl-CoA dehydrogenase / enoyl-CoA hydratase / 3-hydroxybutyryl-CoA epimerase / enoyl-CoA isomerase: fadB.
- (S)-3-Hydroxybutanoyl-CoA <=> Acetoacetyl-CoA. (S)-3-Hydroxybutanoyl-CoA + NADP+ <=> Acetoacetyl-CoA + NADPH + H+ (R01976, EC 1.1.1.157). Catalysed by 3-hydroxybutyryl-CoA dehydrogenase: I5S86_18885, I5S86_12430.
- (S)-3-Hydroxybutanoyl-CoA <=> (R)-3-Hydroxybutanoyl-CoA (R03276, EC 5.1.2.3). Catalysed by 3-hydroxyacyl-CoA dehydrogenase / enoyl-CoA hydratase / 3-hydroxybutyryl-CoA epimerase / enoyl-CoA isomerase: fadB.
- (R)-3-Hydroxybutanoyl-CoA <=> Crotonoyl-CoA. (R)-3-Hydroxybutanoyl-CoA <=> Crotonoyl-CoA + H2O (R03027, EC 4.2.1.55). Catalysed by 3-hydroxybutyryl-CoA dehydratase: I5S86_21985.
- (R)-3-Hydroxybutanoyl-CoA <=> Poly-beta-hydroxybutyrate. n (R)-3-Hydroxybutanoyl-CoA <=> Poly-beta-hydroxybutyrate + n CoA (R04254, EC 2.3.1.304). Catalysed by poly[(R)-3-hydroxyalkanoate] polymerase subunit PhaC: phaC (I5S86_03185), phaC (I5S86_03195).
- 4-Hydroxybutanoic acid <=> Succinate semialdehyde. 4-Hydroxybutanoic acid + NAD+ <=> Succinate semialdehyde + NADH + H+ (R01644, EC 1.1.1.61). Catalysed by 4-hydroxybutyrate dehydrogenase: I5S86_18645.
- Maleic acid <=> Fumarate (R01087, EC 5.2.1.1). Catalysed by maleate isomerase: I5S86_12085.
- Succinyl-CoA <=> Succinate. Succinyl-CoA + Acetate <=> Acetyl-CoA + Succinate (R10343, EC 2.8.3.18). Catalysed by succinyl-CoA:acetate CoA-transferase: I5S86_00115.

[Compounds on the reference map, across all species]
Pyruvate; Acetyl-CoA; L-Glutamate; 2-Oxoglutarate; Succinate; Succinyl-CoA; Fumarate; Methanol; Butanoyl-CoA; Acetoacetate; Acetone; Succinate semialdehyde; Butanoic acid; Acetoacetyl-CoA; 4-Aminobutanoate; (S)-3-Hydroxy-3-methylglutaryl-CoA; (R)-Malate; Diacetyl; (R)-Acetoin; Crotonoyl-CoA; 4-Hydroxybutanoic acid; (R)-3-Hydroxybutanoate; (S)-3-Hydroxybutanoyl-CoA; Maleic acid; Butanal; (S)-Acetoin; Propan-2-ol; Vinylacetyl-CoA; Glutaconyl-1-CoA; Butanoylphosphate; 2-Hydroxyglutarate; (R,R)-Butane-2,3-diol; (S,S)-Butane-2,3-diol; 2-Hydroxyglutaryl-CoA; (R)-3-Hydroxybutanoyl-CoA; (R)-3-((R)-3-Hydroxybutanoyloxy)butanoate; (S)-2-Acetolactate; 1-Butanol; Poly-beta-hydroxybutyrate; 3-Butynoate; 3-Butyn-1-al; 3-Butyn-1-ol; 4-Hydroxybutyryl-CoA; Methyl acetate; meso-2,3-Butanediol; Propane; Butane

[Related pathways]
- Glycolysis / Gluconeogenesis; Citrate cycle (TCA cycle); Alanine, aspartate and glutamate metabolism; Arginine and proline metabolism; Pyruvate metabolism; Vitamin B6 metabolism
